(S)-3-hydroxy-3-methylglutaryl-CoA degradation in Legionella bozemanae

Class: Metabolic intermediate metabolism. Proteins placed by automatic annotation (unreviewed entries).

Sub-pathway: acetoacetate from (S)-3-hydroxy-3-methylglutaryl-CoA
Step 1 of 1: hydroxymethylglutaryl-CoA lyase (EC 4.1.3.4). Genes: Lboz_1460 (A0A0W0RSJ8)
  (3S)-3-hydroxy-3-methylglutaryl-CoA = acetoacetate + acetyl-CoA [RHEA:24404]
